Organism: Nocardia aurantiaca. Proteins placed by automatic annotation (unreviewed entries).

Sub-pathway: dUMP from dCTP
Step 1 of 1: dCTP deaminase (dUMP-forming) (EC 3.5.4.30). Genes: dcd (GLP40_18700, A0A6I3L0K1)
  dCTP + 2 H2O = dUMP + NH4(+) + diphosphate [RHEA:19205]

Sub-pathway: dUMP from dCTP (dUTP route)
Step 2 of 2: dUTP diphosphatase (EC 3.6.1.23). Genes: dut (GLP40_13160, A0A6I3KXV9)
  dUTP + H2O = dUMP + diphosphate + H(+) [RHEA:10248]

Pathway: dUMP biosynthesis (pyrimidine metabolism) in Nocardia aurantiaca.
